Lysine metabolism in Acidithiobacillus ferrooxidans ATCC 23270
Subsystem of EMBL GEMs Acidithiobacillus ferrooxidans ATCC 23270, a genome-scale metabolic model of Acidithiobacillus ferrooxidans ATCC 23270. It holds 6 reactions and 3 genes.
The model file names no subsystems; reactions are grouped by the subsystem or pathway that their identifiers have in BiGG, VMH, KEGG or MetaCyc, so a group may be only a fragment of its pathway.

- L-Lysine + O2 → CO2 + H+ + H2O + 5-Aminopentanamide in the cytosol. Lysine oxygenase (EC 1.13.12.2), no gene assigned.
- H2O + 5-Aminopentanamide → 5-Aminopentanoate + Ammonia in the cytosol. APENTAMAH (EC 3.5.1.30), no gene assigned.
- 2-Oxoglutarate + 5-Aminopentanoate ⇌ L-Glutamate + 5-Oxopentanoate in the cytosol. 5-aminopentanoate:2-oxoglutarate aminotransferase (EC 2.6.1.48), no gene assigned.
- H2O + Nicotinamide adenine dinucleotide + 5-Oxopentanoate → 2 H+ + Nicotinamide adenine dinucleotide - reduced + Glutarate in the cytosol. Glutarate-semialdehyde:NAD+ oxidoreductase (EC 1.2.1.20), encoded by AFE_RS02770 or AFE_RS07230.
- ATP + Coenzyme A + Glutarate → ADP + Phosphate + Glutaryl-CoA in the cytosol. Glutaryl-CoA synthetase (EC 6.2.1.6), encoded by sucD.
- Flavin adenine dinucleotide oxidized + H+ + Glutaryl-CoA → Crotonoyl-CoA + CO2 + Flavin adenine dinucleotide reduced in the cytosol. Glutaryl-CoA dehydrogenase (citosol) (EC 1.3.99.7), no gene assigned.